Organism: Christiangramia fulva. Proteins placed by automatic annotation (unreviewed entries).

Member: dTDP-4-dehydrorhamnose 3,5-epimerase (EC 5.1.3.13). Genes: rfbC (C7S20_05985, A0A2R3Z3L2)
  dTDP-4-dehydro-6-deoxy-alpha-D-glucose = dTDP-4-dehydro-beta-L-rhamnose [RHEA:16969]
Member: dTDP-4-dehydrorhamnose reductase (EC 1.1.1.133). Genes: rfbD (C7S20_05990, A0A2R3Z3R7), C7S20_13980 (A0A2R3Z7R5)
  dTDP-beta-L-rhamnose + NADP(+) = dTDP-4-dehydro-beta-L-rhamnose + NADPH + H(+) [RHEA:21796]

Pathway: dTDP-L-rhamnose biosynthesis (carbohydrate biosynthesis) in Christiangramia fulva.
